Galactose metabolism in Aquabacterium lacunae

Class: Carbohydrate metabolism. Proteins placed by automatic annotation (unreviewed entries).

Member: UDP-glucose 4-epimerase (EC 5.1.3.2). Genes: galE (EYS42_01910, A0A4Q9H5U0)
  UDP-alpha-D-glucose = UDP-alpha-D-galactose [RHEA:22168]
